GMP biosynthesis in Novosphingobium guangzhouense

Class: Purine metabolism. Proteins placed by automatic annotation (unreviewed entries).

Sub-pathway: GMP from XMP (L-Gln route)
Step 1 of 1: GMP synthase (glutamine-hydrolyzing) (EC 6.3.5.2). Genes: guaA (A8V01_05245, A0A2K2FYZ9)
  XMP + L-glutamine + ATP + H2O = GMP + L-glutamate + AMP + diphosphate + 2 H(+) [RHEA:11680]
